Pathway: Benzoate degradation - Rhodoluna sp. KAS3
KEGG pathway rhok00362
Organism: Rhodoluna sp. KAS3 (Prokaryotes > Bacteria > Actinomycetota > Rhodoluna)
Genes are placed on KEGG's reference pathway by orthology. The organism may not use every step.
Only part of this genome's gene assignments is listed here.
Class: Metabolism > Xenobiotics biodegradation and metabolism

## Reactions
* Acetoacetyl-CoA => Acetyl-CoA. 2 Acetyl-CoA <=> CoA + Acetoacetyl-CoA (R00238, EC 2.3.1.9). Catalysed by acetyl-CoA C-acetyltransferase: yhfS (RKAS3_00540).
